Organism: Streptomyces cyaneochromogenes. Proteins placed by automatic annotation (unreviewed entries).

Sub-pathway: cob(II)yrinate a,c-diamide from precorrin-2 (aerobic route)
Step 9 of 10: hydrogenobyrinic acid a,c-diamide synthase (glutamine-hydrolyzing) (EC 6.3.5.9). Genes: cobB (EJ357_10615, A0A3S9M3W7)
  hydrogenobyrinate + 2 L-glutamine + 2 ATP + 2 H2O = hydrogenobyrinate a,c-diamide + 2 L-glutamate + 2 ADP + 2 phosphate + 2 H(+) [RHEA:12544]

Sub-pathway: adenosylcobalamin from cob(II)yrinate a,c-diamide
Step 2 of 7: corrinoid adenosyltransferase (EC 2.5.1.17). Genes: EJ357_31645 (A0A3S9ME80)
  2 cob(II)alamin + reduced [electron-transfer flavoprotein] + 2 ATP = 2 adenosylcob(III)alamin + 2 triphosphate + oxidized [electron-transfer flavoprotein] + 3 H(+) [RHEA:28671]
  2 cob(II)yrinate a,c diamide + reduced [electron-transfer flavoprotein] + 2 ATP = 2 adenosylcob(III)yrinate a,c-diamide + 2 triphosphate + oxidized [electron-transfer flavoprotein] + 3 H(+) [RHEA:11528]
Step 5 of 7: adenosylcobinamide-phosphate guanylyltransferase (EC 2.7.7.62); adenosylcobinamide kinase (EC 2.7.1.156). Genes: EJ357_12770 (A0A3S9MMF0)
  adenosylcob(III)inamide phosphate + GTP + H(+) = adenosylcob(III)inamide-GDP + diphosphate [RHEA:22712]
  adenosylcob(III)inamide + GTP = adenosylcob(III)inamide phosphate + GDP + H(+) [RHEA:15765]
  adenosylcob(III)inamide + ATP = adenosylcob(III)inamide phosphate + ADP + H(+) [RHEA:15769]
Step 7 of 7: adenosylcobinamide-GDP ribazoletransferase (EC 2.7.8.26). Genes: cobS (EJ357_12795, A0A3Q9ERC7)
  alpha-ribazole 5'-phosphate + adenosylcob(III)inamide-GDP = adenosylcob(III)alamin 5'-phosphate + GMP + H(+) [RHEA:23560]
  alpha-ribazole + adenosylcob(III)inamide-GDP = adenosylcob(III)alamin + GMP + H(+) [RHEA:16049]

Not placed at a step:
Other members. Genes: cbiE (EJ357_10630, A0A3Q9EQK5), cbiE (EJ357_08610, A0A3Q9EQT7), cobQ (EJ357_10595, A0A3Q9ER32), cbiM (EJ357_38820, A0A3Q9ET67), EJ357_40900 (A0A3Q9EYK2), cbiN (EJ357_38815, A0A3Q9EYN6), cobD (EJ357_10590, A0A3S9M3V6), cobJ (EJ357_10635, A0A3S9M3W0), EJ357_10640 (A0A3S9M3W6), cobI (EJ357_10620, A0A3S9M463)

Pathway: adenosylcobalamin biosynthesis (cofactor biosynthesis) in Streptomyces cyaneochromogenes.
